Glutathione metabolism in Rhizobium freirei PRF 81

Class: Sulfur metabolism. Proteins placed by automatic annotation (unreviewed entries).

Member: glutathione gamma-glutamate hydrolase (EC 3.4.19.13); gamma-glutamyltransferase (EC 2.3.2.2). Genes: RHSP_25209 (N6U3Q6)
  glutathione + H2O = L-cysteinylglycine + L-glutamate [RHEA:28807]
  an N-terminal (5-L-glutamyl)-[peptide] + an alpha-amino acid = 5-L-glutamyl amino acid + an N-terminal L-alpha-aminoacyl-[peptide] [RHEA:23904]
  an S-substituted glutathione + H2O = an S-substituted L-cysteinylglycine + L-glutamate [RHEA:59468]
